One subsystem of EMBL GEMs Sphingobium czechense LL01, a genome-scale metabolic model of Sphingobium czechense LL01: 4 reactions and 3 genes.
The model file names no subsystems; reactions are grouped by the subsystem or pathway that their identifiers have in BiGG, VMH, KEGG or MetaCyc, so a group may be only a fragment of its pathway.

1. Alpha-glucuronidase, de-branching xylan
   H2O + Xylan (4 backbone units, 1 glcur side chain) <=> D-Glucuronate + Xylotetraose  (cytosol)
   Genes: WP_066601297.1

2. Exo-xylosidase
   3 H2O + Xylotetraose <=> 4 D-Xylose  (cytosol)
   Genes: WP_066605126.1 or WP_082679264.1

3. Exo-xylosidase
   2 H2O + Xylotriose <=> 3 D-Xylose  (cytosol)
   Genes: WP_066605126.1 or WP_082679264.1

4. Exo-xylosidase
   H2O + Xylobiose <=> 2 D-Xylose  (cytosol)
   Genes: WP_066605126.1 or WP_082679264.1

Genes: WP_066601297.1, WP_066605126.1, WP_082679264.1

Subsystem: Xylan Metabolism